Type IV secretion system in Geoglobus acetivorans SBH6

Genome GCA_000789255.1 (Euryarchaeota); 1 of 18 orthologous groups present.

- VirB11, Type IV secretion system ATPase VirB11/Archaellum biosynthesis ATPase ArlI/FlaI (COG0630): GACE_0095 (AIY89152.1, 512 aa), GACE_0168 (AIY89225.1, 521 aa), GACE_0542 (AIY89595.1, 514 aa), GACE_0659 (AIY89711.1, 583 aa), GACE_1211 (AIY90250.1, 533 aa)
Not found in this genome: VirB1 (COG6031), VirB2 (COG3838), VirB3 (COG3702), VirB4 (COG3451), VirB5 (COG6032), VirB6 (COG3704), VirB7 (COG6033), VirB8 (COG3736), VirB9 (COG3504), VirB10 (COG2948), VirD2 (COG3843), VirD4 (COG3505), VirJ (COG3946), TraF (COG4959), TrbD (COG5268), TrbF (COG3701), TrbL (COG3846)
